MapMan bin: External stimuli response > carbon dioxide > sensing and signalling > signal transducer kinase (OST1)
Species: Setaria viridis
Database: MapMan bin assignment (PLAZA 5.0)
Identifier: 26.2.1.3
Parent bin: External stimuli response > carbon dioxide > sensing and signalling

Genes assigned to this bin (1):
- LOC117838614 (serine/threonine-protein kinase SAPK10)
